EMBL GEMs Hydrogenoanaerobacterium saccharovorans CGMCC 1 5070: Nucleotide Salvage Pathway
Organism: Hydrogenoanaerobacterium saccharovorans CGMCC 1 5070
92 reactions and 51 genes.
The model file names no subsystems; reactions are grouped by the subsystem or pathway that their identifiers have in BiGG, VMH, KEGG or MetaCyc, so a group may be only a fragment of its pathway.

reaction | equation | compartment | EC | gene rule | PMID
Adenylate kinase | AMP + ATP <-> 2 ADP | cytosol | 2.7.4.3 | WP_092755301.1 | -
Adentylate kinase (GTP) | AMP + GTP <-> ADP + GDP | cytosol | 2.7.4.4 | WP_092755301.1 | -
Adenylate cyclase | ATP -> CAMP + Diphosphate | cytosol | 4.6.1.1 | - | -
3',5'-cyclic-nucleotide phosphodiesterase | CAMP + H2O -> AMP + H+ | cytosol | 3.1.4.53 | WP_092750889.1 or WP_092756228.1 | -
ATP amine hydrolysis (spontaneous) | ATP + H+ + H2O -> ITP + Ammonium | cytosol | 3.5.4.18 | none (spontaneous) | -
Adentylate kinase (ITP) | AMP + ITP <-> ADP + IDP | cytosol | - | WP_092755301.1 | -
Nucleoside-triphosphatase (ITP) | H2O + ITP -> H+ + IDP + Phosphate | cytosol | 3.6.1.5 | WP_092755686.1 | -
Nucleoside triphosphate pyrophosphorylase (itp) | H2O + ITP -> H+ + IMP + Diphosphate | cytosol | 3.6.1.8 | WP_092751910.1 or WP_092754497.1 | -
5'-nucleotidase (IMP) | H2O + IMP -> Inosine + Phosphate | cytosol | 3.1.3.5 | WP_092751574.1 | -
Purine-nucleoside phosphorylase (Inosine) | Inosine + Phosphate <-> Hypoxanthine + Alpha-D-Ribose 1-phosphate | cytosol | 2.4.2.15 | WP_092755701.1 | -
Hypoxanthine dehydrogenase | H2O + Hypoxanthine + Nicotinamide adenine dinucleotide -> H+ + Nicotinamide adenine dinucleotide - reduced + Xanthine | cytosol | 1.17.1.4 | WP_092751083.1 or WP_092752710.1 or (WP_092751013.1 and WP_092751015.1 and WP_092751017.1) or (WP_092751017.1 and WP_092753277.1 and WP_092753279.1) | -
Purine-nucleoside phosphorylase (Xanthosine) | Phosphate + Xanthosine <-> Alpha-D-Ribose 1-phosphate + Xanthine | cytosol | 2.4.2.1 | WP_092755701.1 | -
Purine-nucleoside phosphorylase (Adenosine) | Adenosine + Phosphate <-> Adenine + Alpha-D-Ribose 1-phosphate | cytosol | 2.4.2.1 | WP_092753499.1 or WP_092755701.1 | -
Adenine deaminase | Adenine + H+ + H2O -> Hypoxanthine + Ammonium | cytosol | 3.5.4.2 | WP_092751087.1 or WP_092752378.1 | -
Hypoxanthine phosphoribosyltransferase (Hypoxanthine) | Hypoxanthine + 5-Phospho-alpha-D-ribose 1-diphosphate -> IMP + Diphosphate | cytosol | 2.4.2.8 | WP_092753183.1 | -
Purine-nucleoside phosphorylase (Deoxyinosine) | Deoxyinosine + Phosphate <-> 2-Deoxy-D-ribose 1-phosphate + Hypoxanthine | cytosol | 2.4.2.4 | WP_092755701.1 | -
Deoxyuridine phosphorylase | Deoxyuridine + Phosphate <-> 2-Deoxy-D-ribose 1-phosphate + Uracil | cytosol | 2.4.2.4 | WP_092753499.1 or WP_092753511.1 or WP_092755701.1 | -
Purine-nucleoside phosphorylase (Deoxyadenosine) | Deoxyadenosine + Phosphate <-> 2-Deoxy-D-ribose 1-phosphate + Adenine | cytosol | 2.4.2.1 | WP_092753499.1 or WP_092755701.1 | -
Purine-nucleoside phosphorylase (Deoxyguanosine) | Deoxyguanosine + Phosphate <-> 2-Deoxy-D-ribose 1-phosphate + Guanine | cytosol | 2.4.2.4 | WP_092755701.1 | -
Thymidine phosphorylase | Phosphate + Thymidine <-> 2-Deoxy-D-ribose 1-phosphate + Thymine | cytosol | 2.4.2.4 | WP_092753511.1 | -
Guanine deaminase | Guanine + H+ + H2O -> Ammonium + Xanthine | cytosol | 3.5.4.3 | WP_092751011.1 | -
Xanthine dehydrogenase | H2O + Nicotinamide adenine dinucleotide + Xanthine -> H+ + Nicotinamide adenine dinucleotide - reduced + Urate | cytosol | 1.17.1.4 | WP_092751083.1 or WP_092752710.1 or (WP_092751013.1 and WP_092751015.1 and WP_092751017.1) or (WP_092751017.1 and WP_092753277.1 and WP_092753279.1) | -
Xanthine phosphoribosyltransferase | 5-Phospho-alpha-D-ribose 1-diphosphate + Xanthine -> Diphosphate + Xanthosine 5'-phosphate | cytosol | 2.4.2.8 | WP_092753165.1 | -
5'-nucleotidase (XMP) | H2O + Xanthosine 5'-phosphate -> Phosphate + Xanthosine | cytosol | 3.1.3.5 | WP_092751574.1 | -
Guanine phosphoribosyltransferase | Guanine + 5-Phospho-alpha-D-ribose 1-diphosphate -> GMP + Diphosphate | cytosol | 2.4.2.8 | WP_092753183.1 or WP_092755380.1 | -
Guanylate kinase (GMP:ATP) | ATP + GMP <-> ADP + GDP | cytosol | 2.7.4.8 | WP_092755668.1 | -
5'-nucleotidase (GMP) | GMP + H2O -> Guanosine + Phosphate | cytosol | 3.1.3.5 | WP_092751574.1 | -
Purine-nucleoside phosphorylase (Guanosine) | Guanosine + Phosphate <-> Guanine + Alpha-D-Ribose 1-phosphate | cytosol | 2.4.2.15 | WP_092755701.1 | -
Pyrimidine-nucleoside phosphorylase (uracil) | Phosphate + Uridine <-> Alpha-D-Ribose 1-phosphate + Uracil | cytosol | 2.4.2.3 | WP_092753511.1 or WP_092755703.1 | -
Uracil phosphoribosyltransferase | 5-Phospho-alpha-D-ribose 1-diphosphate + Uracil -> Diphosphate + UMP | cytosol | 2.4.2.9 | WP_092752506.1 or WP_092754534.1 | -
5'-nucleotidase (UMP) | H2O + UMP -> Phosphate + Uridine | cytosol | 3.1.3.5 | WP_092751574.1 or WP_092753685.1 | -
Uridine kinase  ATPUridine | ATP + Uridine -> ADP + H+ + UMP | cytosol | 2.7.1.48 | WP_092754808.1 | -
UMP kinase | ATP + UMP <-> ADP + UDP | cytosol | 2.7.4.4 | WP_092751460.1 or WP_092751588.1 | -
Uridine kinase (GTP:Uridine) | GTP + Uridine -> GDP + H+ + UMP | cytosol | 2.7.1.48 | WP_092754808.1 | -
Adenine phosphoribosyltransferase | Adenine + 5-Phospho-alpha-D-ribose 1-diphosphate -> AMP + Diphosphate | cytosol | 2.4.2.8 | WP_092755380.1 | -
Cytidylate kinase (CMP) | ATP + CMP <-> ADP + CDP | cytosol | 2.7.4.25 | WP_092751460.1 | -
Nucleoside-diphosphate kinase (ATP:CDP) | ATP + CDP <-> ADP + CTP | cytosol | 2.7.4.6 | WP_092755301.1 | -
Nucleoside-triphosphatase (CTP) | CTP + H2O -> CDP + H+ + Phosphate | cytosol | 3.6.1.5 | WP_092755686.1 | -
Ribonucleoside-diphosphate reductase (CDP) | CDP + Reduced thioredoxin -> DCDP + H2O + Oxidized thioredoxin | cytosol | 1.17.4.1 | WP_092752649.1 or WP_092753635.1 | -
Cytidylate kinase (dCMP) | ATP + DCMP <-> ADP + DCDP | cytosol | 2.7.4.25 | WP_092751460.1 | -
Nucleoside-diphosphate kinase (ATP:dCDP) | ATP + DCDP <-> ADP + DCTP | cytosol | 2.7.4.6 | WP_092755301.1 | -
Nucleoside triphosphate pyrophosphorylase (dctp) | DCTP + H2O -> DCMP + H+ + Diphosphate | cytosol | 3.6.1.65 | WP_092754497.1 | -
5'-nucleotidase (dCMP) | DCMP + H2O -> Deoxycytidine + Phosphate | cytosol | 3.1.3.89 | WP_092751574.1 or WP_092754125.1 | -
Deoxycytidine deaminase | Deoxycytidine + H+ + H2O -> Deoxyuridine + Ammonium | cytosol | 3.5.4.5 | WP_092753503.1 | -
Deoxyuridine kinase (ATP:Deoxyuridine) | ATP + Deoxyuridine -> ADP + DUMP + H+ | cytosol | 2.7.1.21 | WP_092752889.1 | -
5'-nucleotidase (dUMP) | DUMP + H2O -> Deoxyuridine + Phosphate | cytosol | 3.1.3.89 | WP_092751574.1 or WP_092753685.1 or WP_092754125.1 | -
Thymidylate synthase | DUMP + 5,10-Methylenetetrahydrofolate -> 7,8-Dihydrofolate + DTMP | cytosol | 2.1.1.45 | WP_092754346.1 | -
DTMP kinase | ATP + DTMP <-> ADP + DTDP | cytosol | 2.7.4.9 | WP_092750553.1 | -
Nucleoside-diphosphate kinase (ATP:dTDP) | ATP + DTDP <-> ADP + DTTP | cytosol | 2.7.4.6 | WP_092755301.1 | -
Nucleoside triphosphate pyrophosphorylase (dttp) | DTTP + H2O -> DTMP + H+ + Diphosphate | cytosol | 3.6.1.19 | WP_092754497.1 | -
5'-nucleotidase (dTMP) | DTMP + H2O -> Phosphate + Thymidine | cytosol | 3.1.3.89 | WP_092751574.1 or WP_092753685.1 or WP_092754125.1 | -
Thymidine kinase (ATP:thymidine) | ATP + Thymidine -> ADP + DTMP + H+ | cytosol | 2.7.1.21 | WP_092752889.1 | -
Uridylate kinase (dUMP) | ATP + DUMP <-> ADP + DUDP | cytosol | 2.7.4.9 | WP_092751460.1 or WP_092751588.1 | -
Nucleoside-diphosphate kinase (ATP:dUDP) | ATP + DUDP <-> ADP + DUTP | cytosol | 2.7.4.6 | WP_092755301.1 | -
DUTP diphosphatase | DUTP + H2O -> DUMP + H+ + Diphosphate | cytosol | 3.6.1.23 | WP_092754805.1 | -
Nucleoside triphosphate pyrophosphorylase (ctp) | CTP + H2O -> CMP + H+ + Diphosphate | cytosol | 3.6.1.8 | WP_092754497.1 | -
Ribonucleoside triphosphate reductase  CTP | CTP + Reduced thioredoxin -> DCTP + H2O + Oxidized thioredoxin | cytosol | 1.17.4.2 | WP_092753697.1 | -
Diguanylate cyclase | 2 GTP -> 2 Diphosphate + Cyclic diguanosine monophosphate | cytosol | - | WP_092750795.1 or WP_092751006.1 or WP_092753717.1 or WP_092753799.1 or WP_092753801.1 or WP_092755400.1 or WP_092755836.1 or WP_092756228.1 or WP_092756333.1 | -
GTP amine hydrolysis (spontaneous) | GTP + H+ + H2O -> Ammonium + XTP | cytosol | - | none (spontaneous) | -
Nucleoside triphosphate pyrophosphorylase (xtp) | H2O + XTP -> H+ + Diphosphate + Xanthosine 5'-phosphate | cytosol | 3.6.1.66 | WP_092751910.1 | -
Linear diguanylate phosphodiesterase | H2O + 5-Phosphoguanylyl(3->5)guanosine -> 2 GMP + H+ | cytosol | - | - | -
Nucleoside-diphosphate kinase (ATP:GDP) | ATP + GDP <-> ADP + GTP | cytosol | 2.7.4.6 | WP_092755301.1 | -
Nucleoside-diphosphate kinase (ATP:UDP) | ATP + UDP <-> ADP + UTP | cytosol | 2.7.4.6 | WP_092755301.1 | -
Nucleoside triphosphate pyrophosphorylase (utp) | H2O + UTP -> H+ + Diphosphate + UMP | cytosol | 3.6.1.8 | WP_092754497.1 | -
Ribonucleoside triphosphate reductase  UTP | Reduced thioredoxin + UTP -> DUTP + H2O + Oxidized thioredoxin | cytosol | 1.17.4.2 | WP_092753697.1 | -
Nicotinate-nucleotide adenylyltransferase | ATP + H+ + Nicotinate D-ribonucleotide <-> Deamino-NAD+ + Diphosphate | cytosol | 2.7.7.18 | WP_092751906.1 | -
5'-nucleotidase (CMP) | CMP + H2O -> Cytidine + Phosphate | cytosol | 3.1.3.91 | WP_092751574.1 | -
Cytidine deaminase | Cytidine + H+ + H2O -> Ammonium + Uridine | cytosol | 3.5.4.5 | WP_092753503.1 | -
ATP:cytidine 5'-phosphotransferase | ATP + Cytidine -> ADP + CMP + H+ | cytosol | 2.7.1.48 | WP_092754808.1 | -
Cytidine kinase (GTP) | Cytidine + GTP -> CMP + GDP + H+ | cytosol | 2.7.1.48 | WP_092754808.1 | -
5'-nucleotidase (AMP) | AMP + H2O -> Adenosine + Phosphate | cytosol | 3.1.3.5 | WP_092751574.1 | -
Adenosine kinase | Adenosine + ATP -> ADP + AMP + H+ | cytosol | 2.7.1.74 | WP_092755301.1 | -
Nucleoside-triphosphatase (GTP) | GTP + H2O -> GDP + H+ + Phosphate | cytosol | 3.6.5.6 | WP_092755686.1 | -
Nucleoside triphosphate pyrophosphorylase (gtp) | GTP + H2O -> GMP + H+ + Diphosphate | cytosol | 3.6.1.8 | WP_092754497.1 | -
Nucleoside triphosphate pyrophosphorylase (atp) | ATP + H2O -> AMP + H+ + Diphosphate | cytosol | 3.6.1.8 | WP_092754497.1 | -
Ribonucleoside-diphosphate reductase (ADP) | ADP + Reduced thioredoxin -> DADP + H2O + Oxidized thioredoxin | cytosol | 1.17.4.1 | WP_092752649.1 or WP_092753635.1 | -
Deoxyadenylate kinase | ATP + DAMP <-> ADP + DADP | cytosol | 2.7.4.3 | WP_092752696.1 or WP_092755301.1 | -
Nucleoside-diphosphate kinase (ATP:dADP) | ATP + DADP <-> ADP + DATP | cytosol | 2.7.4.6 | WP_092755301.1 | -
DATP amine hydrolysis (spontaneous) | DATP + H+ + H2O -> DITP + Ammonium | cytosol | - | none (spontaneous) | -
Nucleoside triphosphate pyrophosphorylase (ditp) | DITP + H2O -> DIMP + H+ + Diphosphate | cytosol | 3.6.1.66 | WP_092751910.1 or WP_092754497.1 | -
5'-nucleotidase (dIMP) | DIMP + H2O -> Deoxyinosine + Phosphate | cytosol | - | WP_092754125.1 | -
Nucleoside triphosphate pyrophosphorylase (datp) | DATP + H2O -> DAMP + H+ + Diphosphate | cytosol | 3.6.1.19 | WP_092754497.1 | -
5'-nucleotidase (dAMP) | DAMP + H2O -> Deoxyadenosine + Phosphate | cytosol | 3.1.3.89 | WP_092751574.1 or WP_092754125.1 | -
Ribonucleoside-diphosphate reductase (GDP) | GDP + Reduced thioredoxin -> DGDP + H2O + Oxidized thioredoxin | cytosol | 1.17.4.1 | WP_092752649.1 or WP_092753635.1 | -
Deoxyguanylate kinase (dGMP:ATP) | ATP + DGMP <-> ADP + DGDP | cytosol | 2.7.4.8 | WP_092755668.1 | -
Nucleoside-diphosphate kinase (ATP:dGDP) | ATP + DGDP <-> ADP + DGTP | cytosol | 2.7.4.6 | WP_092755301.1 | -
Nucleoside triphosphate pyrophosphorylase (dgtp) | DGTP + H2O -> DGMP + H+ + Diphosphate | cytosol | 3.6.1.19 | WP_092754497.1 | -
5'-nucleotidase (dGMP) | DGMP + H2O -> Deoxyguanosine + Phosphate | cytosol | 3.1.3.89 | WP_092751574.1 or WP_092754125.1 | -
Nucleoside triphosphate tripolyhydrolase | DGTP + H2O -> Deoxyguanosine + Inorganic triphosphate | cytosol | 3.1.5.1 | WP_092752986.1 | -
Ribonucleoside-diphosphate reductase (UDP) | Reduced thioredoxin + UDP -> DUDP + H2O + Oxidized thioredoxin | cytosol | 1.17.4.1 | WP_092752649.1 or WP_092753635.1 | -
Ribonucleoside triphosphate reductase  ATP | ATP + Reduced thioredoxin -> DATP + H2O + Oxidized thioredoxin | cytosol | 1.17.4.2 | WP_092753697.1 | -
Ribonucleoside triphosphate reductase  GTP | GTP + Reduced thioredoxin -> DGTP + H2O + Oxidized thioredoxin | cytosol | 1.17.4.2 | WP_092753697.1 | -

Genes: WP_092751087.1, WP_092752378.1, WP_092755301.1, WP_092755380.1, WP_092753503.1, WP_092754808.1, WP_092751460.1, WP_092752696.1, WP_092755668.1, WP_092750795.1, WP_092751006.1, WP_092753717.1, WP_092753799.1, WP_092753801.1, WP_092755400.1, WP_092755836.1, WP_092756228.1, WP_092756333.1, WP_092750553.1, WP_092752889.1, WP_092753499.1, WP_092753511.1, WP_092755701.1, WP_092754805.1, WP_092751011.1, WP_092753183.1, WP_092751083.1, WP_092752710.1, WP_092751013.1, WP_092751015.1, WP_092751017.1, WP_092753277.1, WP_092753279.1, WP_092751906.1, WP_092751574.1, WP_092753685.1, WP_092754125.1, WP_092755686.1, WP_092754497.1, WP_092751910.1, WP_092752986.1, WP_092750889.1, WP_092755703.1, WP_092752649.1, WP_092753635.1, WP_092753697.1, WP_092754346.1, WP_092751588.1, WP_092752506.1, WP_092754534.1, WP_092753165.1